MapMan bin: Cytoskeleton organisation > microfilament network > actin polymerisation > Arp2/3 actin polymerization initiation complex
Species: Utricularia gibba
Database: MapMan bin assignment (PLAZA 5.0)
Identifier: 20.2.2.1
Parent bin: Cytoskeleton organisation > microfilament network > actin polymerisation
Child terms with annotated genes: Cytoskeleton organisation > microfilament network > actin polymerisation > Arp2/3 actin polymerization initiation complex > component Arp2 (1); Cytoskeleton organisation > microfilament network > actin polymerisation > Arp2/3 actin polymerization initiation complex > component Arp3 (1); Cytoskeleton organisation > microfilament network > actin polymerisation > Arp2/3 actin polymerization initiation complex > component ArpC1 (1); Cytoskeleton organisation > microfilament network > actin polymerisation > Arp2/3 actin polymerization initiation complex > component ArpC2 (3); Cytoskeleton organisation > microfilament network > actin polymerisation > Arp2/3 actin polymerization initiation complex > component ArpC3 (1); Cytoskeleton organisation > microfilament network > actin polymerisation > Arp2/3 actin polymerization initiation complex > component ArpC4 (1); Cytoskeleton organisation > microfilament network > actin polymerisation > Arp2/3 actin polymerization initiation complex > component ArpC5 (1)

Cytoskeleton organisation > microfilament network > actin polymerisation > Arp2/3 actin polymerization initiation complex > component Arp2 (1):
unitig_699.g19569

Cytoskeleton organisation > microfilament network > actin polymerisation > Arp2/3 actin polymerization initiation complex > component Arp3 (1):
- unitig_8.g3933

Cytoskeleton organisation > microfilament network > actin polymerisation > Arp2/3 actin polymerization initiation complex > component ArpC1 (1):
unitig_37.g12857

Cytoskeleton organisation > microfilament network > actin polymerisation > Arp2/3 actin polymerization initiation complex > component ArpC2 (3):
- unitig_749.g13517
- unitig_26.g9498
- unitig_749.g13551

Cytoskeleton organisation > microfilament network > actin polymerisation > Arp2/3 actin polymerization initiation complex > component ArpC3 (1):
- unitig_748.g7174

Cytoskeleton organisation > microfilament network > actin polymerisation > Arp2/3 actin polymerization initiation complex > component ArpC4 (1):
- unitig_37.g12031

Cytoskeleton organisation > microfilament network > actin polymerisation > Arp2/3 actin polymerization initiation complex > component ArpC5 (1):
unitig_0.g1324
